# Nucleotide metabolism > purines > ribonucleotide (RN) anabolism > N-succinyl 5-aminoimidazole-4-carboxamide RN synthase

Organism: Musa acuminata
Source: MapMan bin assignment (PLAZA 5.0)

Genes assigned to this bin (1):
- Ma07_g20460

Identifier: 6.1.1.7
Parent bin: Nucleotide metabolism > purines > ribonucleotide (RN) anabolism
